A KEGG organism pathway
Organism: Anomalospiza imberbis (cuckoo-finch) (Eukaryotes > Animals > Birds > Passeriformes)
Genes are placed on KEGG's reference pathway by orthology. The organism may not use every step.
Only part of this genome's gene assignments is listed here.

Reactions:
* 3'-Phosphoadenylyl sulfate => Adenylyl sulfate. 3'-Phosphoadenylyl sulfate + H2O <=> Adenylyl sulfate + Orthophosphate (R00508, EC 3.1.3.7). Catalysed by 3'(2'), 5'-bisphosphate nucleotidase: BPNT1 (137471363); Golgi-resident PAP phosphatase: BPNT2 (137472855).
* Sulfite => Sulfate. Sulfite + Oxygen + H2O <=> Sulfate + Hydrogen peroxide (R00533, EC 1.8.3.1). Catalysed by sulfite oxidase: SUOX (137466792).
* Hydrogen sulfide => S-Sulfanylglutathione. Hydrogen sulfide + Glutathione + Quinone <=> S-Sulfanylglutathione + Hydroquinone (R11929, EC 1.8.5.8). Catalysed by eukaryotic sulfide quinone oxidoreductase: SQOR (137481901).
* Thiosulfate => Sulfite. Thiosulfate + Cyanide ion <=> Sulfite + Thiocyanate (R01931, EC 2.8.1.1). Catalysed by thiosulfate/3-mercaptopyruvate sulfurtransferase: TST (137474528).

Name of this pathway: Sulfur metabolism - Anomalospiza imberbis (cuckoo-finch)
KEGG pathway aib00920
Class: Metabolism > Energy metabolism
